Urea degradation in Paenibacillus ferrarius

Class: Nitrogen metabolism. Proteins placed by automatic annotation (unreviewed entries).

Sub-pathway: CO(2) and NH(3) from urea (urease route)
Step 1 of 1: urease (EC 3.5.1.5). Genes: ureB (BC351_17970, A0A1V4HQ27), ureC (BC351_17965, A0A1V4HQ58), ureA (BC351_17975, A0A1V4HQA0)
  urea + 2 H2O + H(+) = hydrogencarbonate + 2 NH4(+) [RHEA:20557]
